A KEGG organism pathway
Organism: Ochotona curzoniae (black-lipped pika) (Eukaryotes > Animals > Mammals > Lagomorpha)
Projected from a reference pathway through KEGG orthologs, so not all of it need apply to this organism.

Interactions and regulation (reference wiring, genes placed by orthology):
  Key: -> activation, -| inhibition, => induced expression, =| repressed expression, --- binding, -+- dissociation, ..> indirect effect, -/- lost interaction, ... state change.
  Cholic acid/Chenodeoxycholate/Taurocholate --- NR1H4
  NR1H4 --- RXRA
  NR1H4 => NR0B2; ABCB11
  NR0B2 =| 121151355 [CYP7A1]; SLCO1A2/121147689 [SLCO1B]; SLC10A1
  NR1H4 => ABCB4; SLC51A
  SCTR -> GNAS/121161676 [GNAS]
  GNAS/121161676 [GNAS] -> ADCY1 group (ADCY1, ADCY2, ADCY3, ADCY4, ADCY5, ADCY6, ADCY7, ADCY8, ADCY9, 121167840 [ADCY9])
  ADCY1 group -> 3',5'-Cyclic AMP
  3',5'-Cyclic AMP -> PRKACB/PRKACA/121169193 [PKA]
  PRKACB/PRKACA/121169193 [PKA] -> CFTR

Genes:
  HMGCR (121160269): hydroxymethylglutaryl-CoA reductase (NADPH) [K00021; EC 1.1.1.34]
  121151355: cholesterol 7alpha-monooxygenase [K00489; EC 1.14.14.23]
  BAAT (121144706): bile acid-CoA:amino acid N-acyltransferase [K00659; EC 2.3.1.65, 3.1.2.27, 3.1.2.2]
  121147041: UDP-glucuronosyltransferase 2B14-like isoform X1 [K00699; EC 2.4.1.17]
  121147054: UDP-glucuronosyltransferase 2B16-like [K00699; EC 2.4.1.17]
  121147067: UDP-glucuronosyltransferase 2B14-like [K00699; EC 2.4.1.17]
  121147087: UDP-glucuronosyltransferase 2B14-like [K00699; EC 2.4.1.17]
  121147581: UDP-glucuronosyltransferase 2B13-like isoform X1 [K00699; EC 2.4.1.17]
  121151119: UDP-glucuronosyltransferase 1A4-like [K00699; EC 2.4.1.17]
  121151165: UDP-glucuronosyltransferase 1A4-like [K00699; EC 2.4.1.17]
  121151167: UDP-glucuronosyltransferase 1-2-like [K00699; EC 2.4.1.17]
  EPHX1 (121148163): microsomal epoxide hydrolase [K01253; EC 3.3.2.9]
  ATP1A3 (121153569): (RefSeq) sodium/potassium-transporting ATPase subunit alpha-3 isoform X1 [K01539; EC 7.2.2.13]
  ATP1A1 (121168838): (RefSeq) sodium/potassium-transporting ATPase subunit alpha-1 isoform X1 [K01539; EC 7.2.2.13]
  121171462: sodium/potassium-transporting ATPase subunit alpha-2 isoform X1 [K01539; EC 7.2.2.13]
  121171480: sodium/potassium-transporting ATPase subunit alpha-4 [K01539; EC 7.2.2.13]
  ATP1B3 (121152610): (RefSeq) sodium/potassium-transporting ATPase subunit beta-3 isoform X1 [K01540]
  ATP1B1 (121161244): (RefSeq) sodium/potassium-transporting ATPase subunit beta-1 [K01540]
  ATP1B4 (121169198): (RefSeq) protein ATP1B4 isoform X1 [K01540]
  ATP1B2 (121169837): (RefSeq) sodium/potassium-transporting ATPase subunit beta-2 [K01540]
  SLCO1A2 (121148293): solute carrier organic anion transporter family, member 1A [K03460]
  PRKACB (121161067): (RefSeq) cAMP-dependent protein kinase catalytic subunit beta isoform X1 [K04345; EC 2.7.11.11]
  PRKACA (121163359): (RefSeq) cAMP-dependent protein kinase catalytic subunit alpha isoform X1 [K04345; EC 2.7.11.11]
  121169193: cAMP-dependent protein kinase catalytic subunit alpha-like [K04345; EC 2.7.11.11]
  SCTR (121155698): secretin receptor [K04588]
  GNAS (121161675): (RefSeq) guanine nucleotide-binding protein G(s) subunit alpha isoforms XLas isoform X1 [K04632]
  121161676: neuroendocrine secretory protein 55-like [K04632]
  KCNN2 (121154197): potassium intermediate/small conductance calcium-activated channel subfamily N member 2 [K04943]
  CFTR (121170815): cystic fibrosis transmembrane conductance regulator [K05031; EC 5.6.1.6]
  121147689: solute carrier organic anion transporter family member 1B3-like [K05043]
  ABCB1 (121145765): (RefSeq) ATP-dependent translocase ABCB1 [K05658; EC 7.6.2.2]
  ABCB4 (121145736): ATP-binding cassette, subfamily B (MDR/TAP), member 4 [K05659; EC 7.6.2.2]
  ABCB11 (121150885): (RefSeq) bile salt export pump [K05664]
  ABCC3 (121169887): ATP-binding cassette, subfamily C (CFTR/MRP), member 3 [K05667]
  ABCC4 (121163616): ATP-binding cassette, subfamily C (CFTR/MRP), member 4 [K05673]
  ABCG2 (121147439): (RefSeq) broad substrate specificity ATP-binding cassette transporter ABCG2 [K05681]
  ABCG5 (121164847): ATP-binding cassette, subfamily G (WHITE), member 5 (sterolin 1) [K05683]
  ABCG8 (121165304): ATP-binding cassette, subfamily G (WHITE), member 8 (sterolin 2) [K05684]
  SLC9A1 (121156075): solute carrier family 9 (sodium/hydrogen exchanger), member 1 [K05742]
  SLC2A1 (121152306): MFS transporter, SP family, solute carrier family 2 (facilitated glucose transporter), member 1 [K07299]
  ADCY1 (121145781): adenylate cyclase 1 [K08041; EC 4.6.1.1]
  ADCY2 (121154425): adenylate cyclase 2 [K08042; EC 4.6.1.1]
  ADCY3 (121164722): adenylate cyclase 3 [K08043; EC 4.6.1.1]
  ADCY4 (121148746): adenylate cyclase 4 [K08044; EC 4.6.1.1]
  ADCY5 (121171163): adenylate cyclase 5 [K08045; EC 4.6.1.1]
  ADCY6 (121155232): adenylate cyclase 6 [K08046; EC 4.6.1.1]
  ADCY7 (121158099): adenylate cyclase 7 [K08047; EC 4.6.1.1]
  ADCY8 (121155949): adenylate cyclase 8 [K08048; EC 4.6.1.1]
  ADCY9 (121151714): adenylate cyclase 9 [K08049; EC 4.6.1.1]
  121167840: adenylate cyclase 9 [K08049; EC 4.6.1.1]
  SLC22A1 (121146135): MFS transporter, OCT family, solute carrier family 22 (organic cation transporter), member 1 [K08198]
  SLC22A8 (121157580): MFS transporter, OCT family, solute carrier family 22 (organic anion transporter), member 8 [K08205]
  RXRA (121144820): retinoid X receptor alpha [K08524]
  NR1H4 (121163322): farnesoid X receptor [K08537]
  NR0B2 (121156155): nuclear receptor subfamily 0 group B member 2 [K08563]
  SLC27A5 (121155177): solute carrier family 27 (fatty acid transporter), member 5 [K08748; EC 6.2.1.7]
  AQP1 (121145664): (RefSeq) aquaporin-1 [K09864]
  AQP4 (121159627): aquaporin-4 [K09866]
  AQP8 (121151864): aquaporin-8 [K09869]
  AQP9 (121149065): aquaporin-9 [K09877]
  121155100: 3-beta-hydroxysteroid sulfotransferase-like isoform X1 [K11822; EC 2.8.2.14]
  SLC9A3 (121154366): solute carrier family 9 (sodium/hydrogen exchanger), member 3 [K12040]
  LDLR (121160481): (RefSeq) low-density lipoprotein receptor [K12473]
  SLC4A4 (121147143): solute carrier family 4 (sodium bicarbonate cotransporter), member 4 [K13575]
  SLC4A2 (121170723): solute carrier family 4 (anion exchanger), member 2 [K13855]
  SLC4A5 (121165163): (RefSeq) electrogenic sodium bicarbonate cotransporter 4 [K13857]
  SCARB1 (121160935): (RefSeq) scavenger receptor class B member 1 isoform X1 [K13885]
  121171869: sodium/glucose cotransporter 1-like [K14158]
  SLC5A1 (121171967): (RefSeq) sodium/glucose cotransporter 1 isoform X1 [K14158]
  SLC10A1 (121153005): solute carrier family 10 (sodium/bile acid cotransporter), member 1 [K14341]
  SLC10A2 (121163472): solute carrier family 10 (sodium/bile acid cotransporter), member 2 [K14342]
  NCEH1 (121171398): neutral cholesterol ester hydrolase 1 [K14349; EC 3.1.1.-]
  SLC51A (121171144): organic solute transporter subunit alpha [K14360]
  CA2 (121165157): (RefSeq) carbonic anhydrase 2 isoform X1 [K18245; EC 4.2.1.1]

The pathway described above: Bile secretion - Ochotona curzoniae (black-lipped pika)
KEGG pathway ocz04976
Class: Organismal Systems > Digestive system
